Organism: Pseudarthrobacter enclensis. Proteins placed by automatic annotation (unreviewed entries).

Sub-pathway: succinyl-CoA from 2-oxoglutarate (dehydrogenase route)
Step 1 of 1: dihydrolipoyllysine-residue succinyltransferase (EC 2.3.1.61); oxoglutarate dehydrogenase (succinyl-transferring) (EC 1.2.4.2). Genes: kgd (AS031_03780, A0A0V8IWI3)
  N(6)-[(R)-dihydrolipoyl]-L-lysyl-[protein] + succinyl-CoA = N(6)-[(R)-S(8)-succinyldihydrolipoyl]-L-lysyl-[protein] + CoA [RHEA:15213]
  N(6)-[(R)-lipoyl]-L-lysyl-[protein] + 2-oxoglutarate + H(+) = N(6)-[(R)-S(8)-succinyldihydrolipoyl]-L-lysyl-[protein] + CO2 [RHEA:12188]

Sub-pathway: succinate from succinyl-CoA (ligase route)
Step 1 of 1: succinate--CoA ligase (ADP-forming) (EC 6.2.1.5); succinate--CoA ligase (GDP-forming) (EC 6.2.1.4). Genes: sucC (AS031_17515, A0A0V8I6G3), sucD (AS031_17520, A0A0V8I6J6)
  succinate + ATP + CoA = succinyl-CoA + ADP + phosphate [RHEA:17661]
  GTP + succinate + CoA = succinyl-CoA + GDP + phosphate [RHEA:22120]

Sub-pathway: fumarate from succinate (eukaryal route)
Step 1 of 1: succinate dehydrogenase (EC 1.3.5.1). Genes: AS031_13280 (A0A0V8IJI4)
  a quinone + succinate = fumarate + a quinol [RHEA:40523]

Sub-pathway: (S)-malate from fumarate
Step 1 of 1: fumarate hydratase (EC 4.2.1.2). Genes: aspA (AS031_13535, A0A0V8IJR8)
  (S)-malate = fumarate + H2O [RHEA:12460]

Sub-pathway: oxaloacetate from (S)-malate (quinone route)
Step 1 of 1: malate dehydrogenase (quinone) (EC 1.1.5.4). Genes: mqo (AS031_04255, A0A0V8IX07)
  (S)-malate + a quinone = a quinol + oxaloacetate [RHEA:46012]

Sub-pathway: isocitrate from oxaloacetate
Step 1 of 2: citrate synthase (unknown stereospecificity) (EC 2.3.3.16); citrate (Si)-synthase (EC 2.3.3.1). Genes: AS031_04740 (A0A0V8ISC7), gltA (AS031_03015, A0A0V8IW48)
  oxaloacetate + acetyl-CoA + H2O = citrate + CoA + H(+) [RHEA:16845]
Step 2 of 2: aconitate hydratase (EC 4.2.1.3). Genes: acnA (AS031_05295, A0A0V8IRX6)
  citrate = D-threo-isocitrate [RHEA:10336]

Pathway: tricarboxylic acid cycle (carbohydrate metabolism) in Pseudarthrobacter enclensis.
